# Carotenoid biosynthesis - Planococcus halocryophilus
KEGG pathway phc00906
Organism: Planococcus halocryophilus (Prokaryotes > Bacteria > Bacilli > Planococcus)
Derived from the reference map by orthology, which does not show that the pathway is active here.
Class: Metabolism > Metabolism of terpenoids and polyketides

Staphyloxanthin biosynthesis, bacteria, farnesyl-PP => staphyloxanthin (module M01038, partly present):
1. trans,trans-Farnesyl diphosphate => Presqualene diphosphate. 2 trans,trans-Farnesyl diphosphate <=> Diphosphate + Presqualene diphosphate (R00702, EC 2.5.1.96). Catalysed by 4,4'-diapophytoene synthase: BBI08_10750.
2. Presqualene diphosphate => 4,4'-Diapophytoene. Presqualene diphosphate <=> 4,4'-Diapophytoene + Diphosphate (R09793, EC 2.5.1.96). Catalysed by 4,4'-diapophytoene synthase: BBI08_10750.
3. 4,4'-Diapophytoene => 4,4'-Diaponeurosporene. 4,4'-Diapophytoene + 3 FAD <=> 4,4'-Diaponeurosporene + 3 FADH2 (R07653, EC 1.3.8.2). Catalysed by 4,4'-diapophytoene desaturase: BBI08_10760.
4. 4,4'-Diaponeurosporene => 4,4'-Diaponeurosporen-4-al. 4,4'-Diaponeurosporene + 2 Reduced acceptor + 2 Oxygen <=> 4,4'-Diaponeurosporen-4-al + 2 Acceptor + 3 H2O (R09727, EC 1.14.99.44). Catalysed by diapolycopene oxygenase: BBI08_10745, BBI08_16110.
5. 4,4'-Diaponeurosporen-4-al => 4,4'-Diaponeurosporenic acid. 4,4'-Diaponeurosporen-4-al + Reduced acceptor + Oxygen <=> 4,4'-Diaponeurosporenic acid + Acceptor + H2O (R09728, EC 1.2.99.-). Catalysed by diapolycopene oxygenase: BBI08_10745, BBI08_16110.
6. 4,4'-Diaponeurosporenic acid => Glucosyl-4,4'-diaponeurosporenoate. Reaction R07655. No gene is listed for this step.
7. Glucosyl-4,4'-diaponeurosporenoate => Staphyloxanthin. Reaction R07656. No gene is listed for this step.

Further reactions:
* 15-cis-Phytoene => all-trans-Phytofluene. 15-cis-Phytoene + Acceptor <=> all-trans-Phytofluene + Reduced acceptor (R09692, EC 1.3.99.28, 1.3.99.29, 1.3.99.31). Catalysed by phytoene desaturase: BBI08_10755.
* all-trans-Phytofluene => all-trans-zeta-Carotene. all-trans-Phytofluene + Acceptor <=> all-trans-zeta-Carotene + Reduced acceptor (R04787, EC 1.3.99.28, 1.3.99.29, 1.3.99.31). Catalysed by phytoene desaturase: BBI08_10755.
* all-trans-zeta-Carotene => all-trans-Neurosporene. all-trans-zeta-Carotene + Reduced acceptor + Oxygen <=> all-trans-Neurosporene + 2 H2O + Acceptor (R04798, EC 1.3.99.26, 1.3.99.28, 1.3.99.31). Catalysed by phytoene desaturase: BBI08_10755.
* all-trans-Neurosporene => Lycopene. all-trans-Neurosporene + Reduced acceptor + Oxygen <=> Lycopene + Acceptor + 2 H2O (R04800, EC 1.3.99.26, 1.3.99.31). Catalysed by phytoene desaturase: BBI08_10755.
* 4,4'-Diaponeurosporene => 4,4'-Diaponeurosporenic acid. 4,4'-Diaponeurosporene + 3 Reduced acceptor + 3 Oxygen <=> 4,4'-Diaponeurosporenic acid + 3 Acceptor + 4 H2O (R07654). Catalysed by diapolycopene oxygenase: BBI08_10745, BBI08_16110.
* 4,4'-Diaponeurosporene => 4,4'-Diapolycopene. 4,4'-Diaponeurosporene + FAD <=> 4,4'-Diapolycopene + FADH2 (R09746, EC 1.3.8.2). Catalysed by 4,4'-diapophytoene desaturase: BBI08_10760.
* 4,4'-Diapolycopene => 4,4'-Diapolycopenedial. 4,4'-Diapolycopene + 4 Reduced acceptor + 4 Oxygen <=> 4,4'-Diapolycopenedial + 4 Acceptor + 6 H2O (R09671, EC 1.14.99.44). Catalysed by diapolycopene oxygenase: BBI08_10745, BBI08_16110.
